2315729.3 (emmamglass/ProbioticsAndWomensHealth): Glycine, serine and threonine metabolism
Organism: Paenibacillus ottowii
25 reactions and 40 genes.
The model file names no subsystems; reactions are grouped by the subsystem or pathway that their identifiers have in BiGG, VMH, KEGG or MetaCyc, so a group may be only a fragment of its pathway.
Gene identifiers with a prefix, such as ppq:PPSQR21_003940, appear to be sequence matches in KEGG and can belong to other species.

- L-Serine → NH3 + Pyruvate in the cytosol. L-Serine Ammonia-Lyase (EC 4.2.1.13, 4.3.1.17, 4.3.1.19), encoded by ppq:PPSQR21_003940 or ppm:PPSC2_04370 or ppm:PPSC2_02160.
- L-Serine + Tetrahydrofolate ⇌ 5-10-Methylenetetrahydrofolate + H2O + Glycine in the cytosol. 5,10-Methylenetetrahydrofolate:glycine hydroxymethyltransferase (EC 2.1.2.1), encoded by aji:C0Z10_10315 or ppm:PPSC2_23315 or rto:RTO_23720.
- L-Allothreonine ⇌ Glycine + Acetaldehyde in the cytosol. Rxn0-5234.M.Chlamyexp.L-Allo-Threonine (EC 4.1.2.48, 4.1.2.49, 4.1.2.5), encoded by ppoy:RE92_15270.
- L-Threonine ⇌ Glycine + Acetaldehyde in the cytosol. Threonine Aldolase (EC 4.1.2.5), encoded by ppoy:RE92_15270.
- Lipoylprotein + Glycine + H+ ⇌ S-Aminomethyldihydrolipoylprotein + CO2 in the cytosol. Glycine-Cleavage Complex (Lipoylprotein), Mitochondrial (EC 1.4.4.2), encoded by ppq:PPSQR21_037800 or ppq:PPSQR21_037810.
- Tetrahydrofolate + S-Aminomethyldihydrolipoylprotein ⇌ Dihydrolipolprotein + NH3 + 5-10-Methylenetetrahydrofolate in the cytosol. S-Aminomethyldihydrolipoylprotein:(6S)-Tetrahydrofolate Aminomethyltransferase (Ammonia-Forming) (EC 2.1.2.10), encoded by ppm:PPSC2_18855.
- NAD + Dihydrolipolprotein ⇌ NADH + H+ + Lipoylprotein in the cytosol. dihydrolipoylprotein:NAD+ oxidoreductase (EC 1.8.1.4), encoded by ppm:PPSC2_13530 or ppq:PPSQR21_029800.
- Creatine + H2O → Urea + Sarcosine in the cytosol. Creatine amidinohydrolase (EC 3.5.3.3), encoded by cber:B5D82_04830 or pub:SAR11_0687.
- NAD + Glycerate ⇌ Hydroxypyruvate + NADH + H+ in the cytosol. D-Glycerate Dehydrogenase (EC 1.1.1.26, 1.1.1.29, 1.1.1.81), encoded by ppy:PPE_02260.
- CDP-diacylglycerol + L-Serine ⇌ CMP + H+ + ps_BS in the cytosol. Cdp-Diacylglycerol:L-Serine 3-Phosphatidyltransferase (EC 2.7.8.8), encoded by ppm:PPSC2_22565 or ppq:PPSQR21_006760.
- ATP + L-Aspartate ⇌ ADP + 4-Phospho-L-aspartate in the cytosol. Aspartate Kinase (EC 2.7.2.4), encoded by ppm:PPSC2_15155 or ppm:PPSC2_10165.
- 4-Phospho-L-aspartate + NADPH + H+ ⇌ L-Aspartate4-semialdehyde + NADP + Phosphate in the cytosol. Aspartate-Semialdehyde Dehydrogenase (EC 1.2.1.11), encoded by ppoy:RE92_02125 or kci:CKCE_0405.
- L-Glutamate + L-Aspartate4-semialdehyde ⇌ 2-Oxoglutarate + L-2,4-Diaminobutyrate in the cytosol. L-2,4-diaminobutyrate:2-oxoglutarate 4-aminotransferase (EC 2.6.1.-, 2.6.1.76), encoded by ppq:PPSQR21_023550 or mmob:F6R98_00885 or ppoy:RE92_23240.
- phosphoserine + 2-Oxoglutarate ⇌ L-Glutamate + 3-Phosphonooxypyruvate in the cytosol. 3Php Transaminase (EC 2.6.1.52), encoded by ppo:PPM_1392.
- NAD + 3-Phosphoglycerate ⇌ 3-Phosphonooxypyruvate + NADH + H+ in the cytosol. Phosphoglycerate Dehydrogenase (EC 1.1.1.95), encoded by ppol:X809_31180.
- L-2,4-Diaminobutyrate + H+ → CO2 + 1,3-Propanediamine in the cytosol. L-2,4-diaminobutanoate carboxy-lyase (EC 4.1.1.86), encoded by ppy:PPE_03446.
- H2O + (2S)-2-acetamido-4-aminobutanoate ⇌ Acetate + L-2,4-Diaminobutyrate in the cytosol. N2-acetyl-L-2,4-diaminobutanoate amidohydrolase (EC 3.5.1.-, 3.5.1.125), encoded by daa:AKL17_0185.
- NAD + L-Homoserine ⇌ NADH + H+ + L-Aspartate4-semialdehyde in the cytosol. Homoserine Dehydrogenase (EC 1.1.1.3), encoded by ppm:PPSC2_19330.
- NADP + L-Homoserine ⇌ NADPH + H+ + L-Aspartate4-semialdehyde in the cytosol. Homoserine Dehydrogenase (EC 1.1.1.3), encoded by ppm:PPSC2_19330.
- Ectoine + H2O ⇌ (2S)-2-acetamido-4-aminobutanoate in the cytosol. R09800 (EC 3.5.4.44), encoded by htq:FRZ44_08400 or halq:Hrr1229_000995 or serm:CLM71_11810.
- L-Serine + Indoleglycerol phosphate ⇌ H2O + L-Tryptophan + Glyceraldehyde3-phosphate in the cytosol. Tryptophan Synthase (EC 4.2.1.20), encoded by ppy:PPE_02737 or ppm:PPSC2_14550.
- L-Homoserine + ATP → ADP + H+ + O-Phospho-L-homoserine in the cytosol. ATP:L-homoserine O-phosphotransferase (EC 2.7.1.39), encoded by ppm:PPSC2_19325 or samb:SAM23877_6292 or ppoy:RE92_19360.
- O-Phospho-L-homoserine + H2O → Phosphate + L-Threonine in the cytosol. O-Phospho-L-homoserine phospho-lyase (adding water) (EC 4.2.3.1, 4.2.99.2), encoded by ppq:PPSQR21_036680 or tce:A3L02_09925.
- L-Threonine → NH3 + 2-Oxobutyrate in the cytosol. L-serine dehydratase (EC 4.3.1.19), encoded by ppm:PPSC2_04370.
- H2O + Cystathionine → NH3 + L-Cysteine + 2-Oxobutyrate in the cytosol. Cystathionine gamma-lyase (EC 4.4.1.1), encoded by ppq:PPSQR21_021960.